L-serine biosynthesis in Thioalkalivibrio halophilus

Class: Amino-acid biosynthesis. Proteins placed by automatic annotation (unreviewed entries).

Sub-pathway: L-serine from 3-phospho-D-glycerate
Step 2 of 3: phosphoserine transaminase (EC 2.6.1.52). Genes: serC (B1A74_01035, A0A1V3A225)
  O-phospho-L-serine + 2-oxoglutarate = 3-phosphooxypyruvate + L-glutamate [RHEA:14329]
  4-(phosphooxy)-L-threonine + 2-oxoglutarate = (R)-3-hydroxy-2-oxo-4-phosphooxybutanoate + L-glutamate [RHEA:16573]
